A KEGG organism pathway
Organism: Erwinia amylovora ATCC 49946 (Prokaryotes > Bacteria > Enterobacteria > Erwinia)
The steps and any description are KEGG's general ones. This genome's genes are matched to them by orthology.

Interactions and regulation (reference wiring, genes placed by orthology):
* Sulfate/Thiosulfate is linked to the complex of cysA + cysW + cysU + cysP (relation type not given).
* Orthophosphate is linked to the complex of pstB + pstA + pstC + pstS/EAM_0951 [pstS] (relation type not given).
* L-Lysine/L-Arginine/L-Ornithine is linked to the complex of hisQ + hisM + hisP (relation type not given).
* L-Glutamine is linked to the complex of glnQ + glnP + glnH (relation type not given).
* L-Histidine is linked to the complex of hisP + hisQ + hisM + hisJ (relation type not given).
* Taurine is linked to the complex of tauB + tauC + tauA (relation type not given).
* Alkanesulfonate is linked to the complex of ssuB + ssuC + ssuA (relation type not given).
* L-Arginine is linked to the complex of artP + artQ + artM + artI + artJ (relation type not given).
* L-Glutamate/L-Aspartate is linked to the complex of gltL + gltJ + gltK + gltI (relation type not given).
* Thiamine is linked to the complex of thiQ + thiP + tbpA (relation type not given).
* Molybdate is linked to the complex of modF + modC + modB + modA (relation type not given).
* L-Cystine is linked to the complex of EAM_2699 [tcyC] + EAM_2698 [tcyB] + EAM_2700 [tcyA] (relation type not given).
* L-Amino acid is linked to the complex of EAM_3154 [aapP] + EAM_3153 [aapM] + EAM_3152 [aapQ] + EAM_3151 [aapJ] (relation type not given).
* Putrescine is linked to the complex of potI + potG + potF + potH (relation type not given).
* Betaine/Choline/L-Proline is linked to the complex of proV + proW + proX (relation type not given).
* L-Valine/L-Leucine/L-Isoleucine is linked to the complex of livF + livG + livM + livH + livJ (relation type not given).
* D-Methionine is linked to the complex of metN + metI + metQ/nlpA (relation type not given).
* Urea is linked to EAM_1214 [urtE] (relation type not given).
* Oligopeptide is linked to the complex of oppF + oppD + oppC + oppB + mppA/oppA/oppA2 (relation type not given).
* Dipeptide/Heme/5-Aminolevulinate is linked to the complex of dppF + dppD + dppC + dppB + dppA (relation type not given).
* Glutathione is linked to the complex of EAM_1286 [gsiA] + EAM_1289 [gsiD] + EAM_1288 [gsiC] + EAM_1287 [gsiB] (relation type not given).
* Phospholipid is linked to the complex of EAM_3097 [mlaF] + EAM_3096 [mlaE] + EAM_3094 [mlaC] + EAM_3095 [mlaD] + EAM_3093 [mlaB] (relation type not given).
* L-Arabinose is linked to the complex of araG + araH + araF (relation type not given).
* Methyl beta-D-galactoside is linked to the complex of mglA + mglC + mglB (relation type not given).
* AI-2/D-Ribose/D-Xylose is linked to the complex of rbsA + rbsC + rbsB (relation type not given).
* sn-Glycerol 3-phosphate is linked to the complex of ugpC + ugpE + ugpA + ugpB (relation type not given).

Genes:
* cysP (EAM_2400): thiosulphate ABC transporter, substrate-binding protein [K02048]
* sbp (EAM_0104): sulfate-binding protein precursor (sulfate starvation-induced protein) [K23163]
* cysU (EAM_2399): sulfate ABC transporter, permease protein [K02046]
* cysW (EAM_2398): sulphate ABC transporter, permease protein [K02047]
* cysA (EAM_2397): sulfate BC transporter, ATP-binding protein [K02045; EC 7.3.2.3]
* tauA (EAM_3219): taurine ABC transporter, substrate-binding protein [K15551]
* tauC (EAM_3217): taurine ABC transporter, permease protein [K15552]
* tauB (EAM_3218): taurine ABC transporter, ATP-binding protein [K10831; EC 7.6.2.7]
* ssuA (EAM_1364): putative aliphatic sulfonates ABC transporter,ATP-binding protein [K15553]
* ssuC (EAM_1362): putative aliphatic sulfonates ABC transporter,permease protein [K15554]
* ssuB (EAM_1361): putative aliphatic sulfonates ABC transporter,ATP-binding protein [K15555; EC 7.6.2.14]
* modA (EAM_1202): molybdate ABC transporter, substrate-binding protein [K02020]
* modB (EAM_1203): molybdenum ABC transporter, permease protein [K02018]
* modC (EAM_1204): molybdenum ABC transporter, ATP-binding protein [K02017; EC 7.3.2.5]
* modF (EAM_1198): putative molybdenum ABC transporter, ATP-binding protein [K05776]
* tbpA (EAM_0677): thiamine ABC transporter, substrate-binding protein [K02064]
* thiP (EAM_0676): thiamine ABC transporter, permease protein [K02063]
* thiQ (EAM_0675): thiamine ABC transporter, ATP-binding protein [K02062; EC 7.6.2.15]
* potF (EAM_1301): putrescine ABC transporter, substrate-binding protein [K11073]
* potI (EAM_1304): putrescine ABC transporter, permease protein [K11074]
* potH (EAM_1303): putrescine ABC transporter, permease protein [K11075]
* potG (EAM_1302): putrescine ABC transporter, ATP-binding protein [K11076; EC 7.6.2.16]
* proX (EAM_2600): glycine betaine/L-proline ABC transporter,substrate-binding protein [K02002]
* proW (EAM_2599): glycine betaine/L-proline ABC transporter,permease protein [K02001]
* proV (EAM_2598): glycine betaine/l-proline ABC transporter ATP-binding protein [K02000; EC 7.6.2.9]
* EAM_3094: putative exported protein [K07323]
* EAM_3095: putative exported protein [K02067]
* EAM_3096: putative membrane protein [K02066]
* EAM_3093: conserved hypothetical protein [K07122]
* EAM_3097: ABC transporter, ATP-binding protein [K02065]
* rbsB (EAM_0018): D-ribose-binding periplasmic protein [K10439]
* rbsC (EAM_0017): ribose transport system, permease protein [K10440]
* rbsA (EAM_0016): ribose transport system, ATP-binding protein [K10441; EC 7.5.2.7]
* rbsD (EAM_0015): high affinity ribose transport protein [K06726; EC 5.4.99.62]
* araF (EAM_1698): L-arabinose ABC transporter, substrate-binding protein [K10537]
* araH (EAM_1700): L-arabinose ABC transporter, permease protein [K10538]
* araG (EAM_1699): L-arabinose ABC transporter, ATP-binding protein [K10539; EC 7.5.2.12]
* mglB (EAM_2207): galactoside ABC transporter, substrate-binding protein [K10540]
* mglC (EAM_2205): galactoside ABC transporter, permease protein [K10541]
* mglA (EAM_2206): galactoside ABC transporter, ATP-binding protein [K10542; EC 7.5.2.11]
* ugpB (EAM_3285): glycerol-3-phosphate ABC transporter,substrate-binding protein [K05813]
* ugpA (EAM_3284): glycerol-3-phosphate ABC transporter, permease protein [K05814]
* ugpE (EAM_3283): sn-glycerol-3-phosphate ABC transporter, permease protein [K05815]
* ugpC (EAM_3282): sn-Glycerol-3-phosphate ABC transporter,ATP-binding protein [K05816; EC 7.6.2.10]
* EAM_0951: putative phosphate binding protein [K02040]
* pstS (EAM_3467): phosphate ABC transporter, substrate-binding protein [K02040]
* pstC (EAM_2445): phosphate ABC transporter, permease protein [K02037]
* pstC (EAM_3466): phosphate ABC transporter, permease protein [K02037]
* pstA (EAM_2444): phosphate ABC transporter, permease protein [K02038]
* pstA (EAM_3465): phosphate ABC transporter, permease protein [K02038]
* pstB (EAM_2443): phosphate ABC transporter, ATP-binding protein [K02036; EC 7.3.2.1]
* pstB (EAM_3464): phosphate ABC transporter, ATP-binding protein [K02036; EC 7.3.2.1]
* hisM (EAM_2314): histidine ABC transporter, permease protein [K10015]
* hisQ (EAM_2315): histidine ABC transporter, permease protein [K10016]
* hisP (EAM_2313): histidine ABC transporter, ATP-binding protein [K10017; EC 7.4.2.1]
* hisJ (EAM_2316): histidine ABC transporter, substrate-binding protein [K10014]
* glnH (EAM_1270): glutamine ABC transporter, substrate-binding protein [K10036]
* glnP (EAM_1269): glutamine ABC transporter, permease protein [K10037]
* glnQ (EAM_1268): glutamine ABC transporter, ATP-binding protein [K10038; EC 7.4.2.1]
* artJ (EAM_1307): arginine ABC transporter, substrate-binding protein [K09996]
* artI (EAM_1310): arginine ABC transporter, substrate-binding protein [K09997]
* artM (EAM_1308): arginine ABC transporter, permease protein [K09998]
* artQ (EAM_1309): arginine ABC transporter, permease protein [K09999]
* artP (EAM_1311): arginine ABC transporter, ATP-binding protein [K10000; EC 7.4.2.1]
* gltI (EAM_1136): glutamate/aspartate ABC transporter,substrate-binding protein [K10001]
* gltK (EAM_1134): glutamate/aspartate ABC transporter, permease protein [K10002]
* gltJ (EAM_1135): glutamate/aspartate ABC transporter, permease protein [K10003]
* gltL (EAM_1133): glutamate/aspartate ABC transporter, ATP-binding protein [K10004; EC 7.4.2.1]
* EAM_3151: ABC transporter, substrate-binding protein [K09969]
* EAM_3152: ABC transporter, permease protein [K09970]
* EAM_3153: ABC transporter, permease protein [K09971]
* EAM_3154: ABC transporter, ATP-binding protein [K09972; EC 7.4.2.1]
* EAM_2700: ABC transporter, substrate-binding protein [K02424]
* EAM_2698: ABC transporter, permease protein [K10009]
* EAM_2699: ABC transporter, ATP-binding protein [K10010; EC 7.4.2.1]
* livJ (EAM_3290): high-affinity branched-chain amino acid ABC transporter, substrate-binding protein [K01999]
* livH (EAM_3289): high-affinity branched-chain amino acid ABC transporter, permease protein [K01997]
* livM (EAM_3288): high-affinity branched-chain amino acid ABC transporter, permease protein [K01998]
* livG (EAM_3287): high-affinity branched-chain amino acid ABC transporter, ATP-binding protein [K01995]
* livF (EAM_3286): high-affinity branched-chain amino acid ABC transporter, ATP-binding protein [K01996]
* metQ (EAM_0847): D-methionine ABC transporter, substrate-binding lipoprotein [K02073]
* nlpA (EAM_3012): lipoprotein-28 [K02073]
* metI (EAM_0848): D-methionine ABC transporter permease protein [K02072]
* metN (EAM_0849): D-methionine ABC transporter ATP-binding protein [K02071]
* EAM_1214: putative ABC transporter, ATP-binding protein [K11963]
* mppA (EAM_1831): periplasmic murein peptide-binding protein [K15580]
* oppA (EAM_1897): periplasmic oligopeptide-binding protein [K15580]
* oppA2 (EAM_1898): periplasmic oligopeptide-binding protein [K15580]
* oppB (EAM_1896): oligopeptide transport permease protein [K15581]
* oppC (EAM_1895): oligopeptide transport permease protein [K15582]
* oppD (EAM_1894): oligopeptide transport ATP-binding protein [K15583]
* oppF (EAM_1893): oligopeptide transport ATP-binding protein [K10823]
* dppA (EAM_1766): periplasmic dipeptide transport protein [K12368]
* dppA (EAM_3394): dipeptide ABC transporter, substrate-binding protein [K12368]
* dppB (EAM_3393): dipeptide ABC transporter, permease protein [K12369]
* dppC (EAM_3392): dipeptide ABC transporter, permease protein [K12370]
* dppD (EAM_3391): dipeptide ABC transporter, ATP-binding protein [K12371]
* dppF (EAM_3390): dipeptide ABC transporter, ATP-binding protein [K12372]
* sapA (EAM_1842): peptide transport periplasmic protein [K19226]
* sapB (EAM_1843): peptide transport system permease protein [K19227]
* sapC (EAM_1844): peptide transport system permease protein [K19228]
* sapD (EAM_1845): peptide transport system ATP-binding protein [K19229]
* sapF (EAM_1846): peptide transport system ATP-binding protein [K19230]
* EAM_1287: ABC transporter, substrate-binding protein [K13889]
* EAM_1288: ABC transporter, permease protein [K13890]
* EAM_1289: ABC transporter, permease protein [K13891]
* EAM_1286: ABC transporter, ATP-binding protein [K13892]
* EAM_2229: ABC transporter, substrate-binding protein [K13893]

This pathway is ABC transporters - Erwinia amylovora ATCC 49946.
KEGG pathway eay02010
Class: Environmental Information Processing > Membrane transport
